A KEGG organism pathway
Organism: Leptotrichia trevisanii (Prokaryotes > Bacteria > Fusobacteriota > Leptotrichia)
The steps and any description are KEGG's general ones. This genome's genes are matched to them by orthology.
Only part of this genome's gene assignments is listed here.

Reaction sequence 1:
1) Carbamoyl phosphate + L-Ornithine => L-Citrulline. Carbamoyl phosphate + L-Ornithine <=> Orthophosphate + L-Citrulline (R01398, EC 2.1.3.3). Catalysed by ornithine carbamoyltransferase: JMUB4039_1693.
2) L-Citrulline + L-Aspartate => N-(L-Arginino)succinate. ATP + L-Citrulline + L-Aspartate <=> AMP + Diphosphate + N-(L-Arginino)succinate (R01954, EC 6.3.4.5). Catalysed by argininosuccinate synthase: JMUB4039_0507.
3) N-(L-Arginino)succinate => L-Arginine + Fumarate. N-(L-Arginino)succinate <=> Fumarate + L-Arginine (R01086, EC 4.3.2.1). Catalysed by argininosuccinate lyase: JMUB4039_1401.

Reaction sequence 2 (genes listed for only part of it):
1) Ammonia => L-Glutamine. ATP + L-Glutamate + Ammonia <=> ADP + Orthophosphate + L-Glutamine (R00253, EC 6.3.1.2). Catalysed by glutamine synthetase: JMUB4039_1924.
2) L-Glutamine => Carbamoyl phosphate. 2 ATP + L-Glutamine + HCO3- + H2O <=> 2 ADP + Orthophosphate + L-Glutamate + Carbamoyl phosphate (R00575, EC 6.3.5.5). Catalysed by carbamoyl-phosphate synthase large subunit: carB (JMUB4039_0990); carbamoyl-phosphate synthase small subunit: JMUB4039_0989.
3) Carbamoyl phosphate => L-Citrulline. Reaction R01398 (JMUB4039_1693), as in step 1 of reaction sequence 1.
4) L-Citrulline => N-(L-Arginino)succinate. Reaction R01954 (JMUB4039_0507), as in step 2 of reaction sequence 1.
5) N-(L-Arginino)succinate => L-Arginine. Reaction R01086 (JMUB4039_1401), as in step 3 of reaction sequence 1.
6) L-Arginine => CO2 + Ammonia. Reaction R13308.

Further reactions:
L-Glutamate <=> Ammonia. L-Glutamate + NAD+ + H2O <=> 2-Oxoglutarate + Ammonia + NADH + H+ (R00243, EC 1.4.1.2). Catalysed by glutamate dehydrogenase: JMUB4039_0205.
L-Glutamine => Ammonia. L-Glutamine + H2O <=> L-Glutamate + Ammonia (R00256, EC 6.3.5.5). Catalysed by carbamoyl-phosphate synthase large subunit: carB; carbamoyl-phosphate synthase small subunit: JMUB4039_0989.
2-Oxoglutarate => L-Glutamate. L-Aspartate + 2-Oxoglutarate <=> Oxaloacetate + L-Glutamate (R00355, EC 2.6.1.1). Catalysed by aspartate aminotransferase: JMUB4039_1233.

This pathway is Arginine biosynthesis - Leptotrichia trevisanii.
KEGG pathway lte00220
Class: Metabolism > Amino acid metabolism

Modules complete in this genome:
Arginine biosynthesis, ornithine => arginine (M00844)
